Organism: Asparagus officinalis
Source: MapMan bin assignment (PLAZA 5.0)

Component (2):
evm.TU.AsparagusV1_04.1572.V1.1, evm.TU.AsparagusV1_09.1579.V1.1

MapMan bin: External stimuli response > pathogen > pattern-triggered immunity (PTI) network > fungal elicitor response > CERK1-LYK5 chitin receptor complex
Identifier: 26.9.1.2.1
Parent bin: External stimuli response > pathogen > pattern-triggered immunity (PTI) network > fungal elicitor response
Child terms with annotated genes: External stimuli response > pathogen > pattern-triggered immunity (PTI) network > fungal elicitor response > CERK1-LYK5 chitin receptor complex > component CERK1 (2)
